Mycobactin biosynthesis in Streptomyces diastatochromogenes

Class: Siderophore biosynthesis. Proteins placed by automatic annotation (unreviewed entries).

Other members. Genes: BEK98_23845 (A0A233SC61), BEK98_11855 (A0A233SMM7), BEK98_01085 (A0A233SWX3)
